L-threonine biosynthesis in Flammeovirga pectinis

Class: Amino-acid biosynthesis. Proteins placed by automatic annotation (unreviewed entries).

Sub-pathway: L-threonine from L-aspartate
Step 1 of 5: aspartate kinase (EC 2.7.2.4). Genes: EI427_06365 (A0A3Q9FKM2), EI427_06480 (A0A3Q9FQ03)
  L-aspartate + ATP = 4-phospho-L-aspartate + ADP [RHEA:23776]
Step 1 of 5: aspartate kinase (EC 2.7.2.4); homoserine dehydrogenase (EC 1.1.1.3). Genes: EI427_19470 (A0A3Q9FRF1)
  L-aspartate + ATP = 4-phospho-L-aspartate + ADP [RHEA:23776]
  L-homoserine + NAD(+) = L-aspartate 4-semialdehyde + NADH + H(+) [RHEA:15757]
  L-homoserine + NADP(+) = L-aspartate 4-semialdehyde + NADPH + H(+) [RHEA:15761]
Step 2 of 5: aspartate-semialdehyde dehydrogenase (EC 1.2.1.11). Genes: asd (EI427_00400, A0A3Q9FL53)
  L-aspartate 4-semialdehyde + phosphate + NADP(+) = 4-phospho-L-aspartate + NADPH + H(+) [RHEA:24284]
Step 4 of 5: homoserine kinase (EC 2.7.1.39). Genes: thrB (EI427_19475, A0A3S9P8D2)
  L-homoserine + ATP = O-phospho-L-homoserine + ADP + H(+) [RHEA:13985]
Step 5 of 5: threonine synthase (EC 4.2.3.1). Genes: EI427_20365 (A0A3Q9FTT3)
  O-phospho-L-homoserine + H2O = L-threonine + phosphate [RHEA:10840]
